Coenzyme M-coenzyme B heterodisulfide reduction in Methanolacinia petrolearia DSM 11571

Class: Cofactor metabolism. Proteins placed by automatic annotation (unreviewed entries).

Other members. Genes: Mpet_1226 (E1RDN4), Mpet_2471 (E1REH2), Mpet_2472 (E1REH3), Mpet_2473 (E1REH4), Mpet_0926 (E1RJP6)
